Organism: Citrus sinensis

Inferred computationally, by protein orthology, from the curated rice pathway; names of forms and residue numbers follow that pathway's proteins.

Steps:

(1) Glycine hydroxymethyltransferase
Reaction: L-Ser + THF → 5,10-methylene-THF + Gly + H2O
Location: cytosol
Enzyme or catalyst: orange1.1g010058m [mitochondrial matrix], glycine hydroxymethyltransferase activity (EC 2.1.2.1)
Where:
  L-Ser = L-serine zwitterion
  THF = (6S)-5,6,7,8-tetrahydrofolate(2-)
  5,10-methylene-THF = (6R)-5,10-methylenetetrahydrofolic acid
  Gly = glycine zwitterion
Follows, from another pathway: dihydrofolate reductase
Leads on, in another pathway, to: folylpolyglutamate synthetase; Formate--tetrahydrofolate ligase; a 5,10-methylene-tetrahydrofolate+L-glutamate+ATP->a 5,10-methylene-tetrahydrofolate+phosphate+ADP

Genes (1): orange1.1g010058m

Pathway: Glycine biosynthesis I
Plant Reactome R-CSI-1119311; GO: glycine biosynthetic process (GO:0006545)

Part of: Amino acid biosynthesis